A KEGG organism pathway
Organism: Streptantibioticus cattleyicolor NRRL 8057 = DSM 46488 (Prokaryotes > Bacteria > Actinomycetota > Streptantibioticus)
Projected from a reference pathway through KEGG orthologs, so not all of it need apply to this organism.

## Reactions
* Adipate semialdehyde => Adipate. Adipate semialdehyde + NADP+ + H2O <=> Adipate + NADPH + H+ (R05099, EC 1.2.1.4). Catalysed by NADP-dependent aldehyde dehydrogenase: SCATT_10640.
* 5-Carboxy-2-pentenoyl-CoA => (3S)-3-Hydroxyadipyl-CoA. 5-Carboxy-2-pentenoyl-CoA + H2O <=> (3S)-3-Hydroxyadipyl-CoA (R06942, EC 4.2.1.17). Catalysed by enoyl-CoA hydratase: SCATT_42520; 3-hydroxyacyl-CoA dehydrogenase / enoyl-CoA hydratase / 3-hydroxybutyryl-CoA epimerase: SCATT_50990.
* (3S)-3-Hydroxyadipyl-CoA => 3-Oxoadipyl-CoA. (3S)-3-Hydroxyadipyl-CoA + NAD+ <=> 3-Oxoadipyl-CoA + NADH + H+ (R06941, EC 1.1.1.35). Catalysed by 3-hydroxyacyl-CoA dehydrogenase / enoyl-CoA hydratase / 3-hydroxybutyryl-CoA epimerase: SCATT_50990.

## Compounds on the reference map, across all species
Cyclohexanone; Cyclohexylamine; Cyclohexanol; 2-Hydroxycyclohexan-1-one; N-(6-Aminohexanoyl)-6-aminohexanoate; epsilon-Caprolactone; 3-Oxoadipyl-CoA; 6-Aminohexanoate; Cyclohexylsulfamate; 6-Hydroxyhexan-6-olide; trans-1,2-Cyclohexanediol; 1,8-Diazacyclotetradecane-2,9-dione; Adipate semialdehyde; 6-Hydroxyhexanoic acid; Adipate; Cyclohexane-1,2-dione; epsilon-Caprolactam; Cyclohexane; N-Cyclohexylformamide; Cyclohexyl isocyanide; cis-1,2-Cyclohexanediol; Adipyl-CoA; 5-Carboxy-2-pentenoyl-CoA; (3S)-3-Hydroxyadipyl-CoA; [N-(6-Aminohexanoyl)]n; 6-Aminohexanoate cyclic oligomer

This pathway is Caprolactam degradation - Streptantibioticus cattleyicolor NRRL 8057 = DSM 46488.
KEGG pathway scy00930
Class: Metabolism > Xenobiotics biodegradation and metabolism

## Related pathways
* Benzoate degradation
